Pentose and glucuronate interconversions - Neisseria bacilliformis
KEGG pathway nbc00040
Organism: Neisseria bacilliformis (Prokaryotes > Bacteria > Betaproteobacteria > Neisseria)
The steps and any description are KEGG's general ones. This genome's genes are matched to them by orthology.
Class: Metabolism > Carbohydrate metabolism

[Reactions]
  D-Glucose 1-phosphate => UDP-glucose. UTP + D-Glucose 1-phosphate <=> Diphosphate + UDP-glucose (R00289, EC 2.7.7.9). Catalysed by UTP--glucose-1-phosphate uridylyltransferase: galU (H3L91_09275).
  D-Ribulose 5-phosphate <=> D-Xylulose 5-phosphate (R01529, EC 5.1.3.1). Catalysed by ribulose-phosphate 3-epimerase: rpe (H3L91_03355).
